Organism: Chitinophaga agri. Proteins placed by automatic annotation (unreviewed entries).

Member: UDP-3-O-(3-hydroxymyristoyl)glucosamine N-acyltransferase (EC 2.3.1.191). Genes: lpxD (GWR21_21915, A0A6B9ZJG2)
  a UDP-3-O-[(3R)-3-hydroxyacyl]-alpha-D-glucosamine + a (3R)-hydroxyacyl-[ACP] = a UDP-2-N,3-O-bis[(3R)-3-hydroxyacyl]-alpha-D-glucosamine + holo-[ACP] + H(+) [RHEA:53836]

Pathway: LPS lipid A biosynthesis (bacterial outer membrane biogenesis) in Chitinophaga agri.
